Degradation of flavonoids - Corynebacterium urogenitale
KEGG pathway cuo00946
Organism: Corynebacterium urogenitale (Prokaryotes > Bacteria > Actinomycetota > Corynebacterium)
The steps and any description are KEGG's general ones. This genome's genes are matched to them by orthology.
Class: Metabolism > Biosynthesis of other secondary metabolites

Flavonoids are polyphenolic compounds with the C6-C3-C6 skeleton structure. Natural flavonoids, including their O-glycoside and C-glycoside forms, are synthesized as plant secondary metabolites and thus ubiquitously found in foods of plant origin. Because of the potential health benefits of dietary flavonoids, there has been much interest in characterizing the involvement of gut microbiome and identifying key metabolites and their interactions. For example, equol metabolized from soy products is known to have estrogenic activity.

## Reactions
Daidzin => Daidzein. Daidzin + H2O <=> Daidzein + beta-D-Glucose (R13051, EC 3.2.1.21). Catalysed by beta-glucosidase: bglB (CUROG_04515).
Genistin => Genistein. Genistin + H2O <=> Genistein + beta-D-Glucose (R13052, EC 3.2.1.21). Catalysed by beta-glucosidase: bglB.
Isoquercitrin => Quercetin. Isoquercitrin + H2O <=> Quercetin + beta-D-Glucose (R13065, EC 3.2.1.21). Catalysed by beta-glucosidase: bglB.
Naringenin 7-O-beta-D-glucoside => Naringenin. Naringenin 7-O-beta-D-glucoside + H2O <=> Naringenin + beta-D-Glucose (R13081, EC 3.2.1.21). Catalysed by beta-glucosidase: bglB.
